AGORA2 Klebsiella pneumoniae CHS222: Pyrimidine synthesis
Organism: Klebsiella pneumoniae CHS222
23 reactions and 21 genes.
Reactions are grouped by the subsystem they have in other AGORA2 strains.

reaction | equation | compartment | EC | gene rule | PMID
Carbamoyl-Phosphate Synthase (Glutamine-Hydrolysing) | 2 ATP + L-glutamine + H2O + Bicarbonate → 2 ADP + Carbamoyl phosphate + L-glutamate + 2 H+ + phosphate | cytoplasm | 6.3.5.5 | Klebsiella_pneumoniae_CHS222__.RAST.CDS.3484 and Klebsiella_pneumoniae_CHS222__.RAST.CDS.3485 | -
aspartate carbamoyltransferase | L-aspartate + Carbamoyl phosphate → N-Carbamoyl-L-aspartate + H+ + phosphate | cytoplasm | 2.1.3.2 | Klebsiella_pneumoniae_CHS222__.RAST.CDS.3239 or Klebsiella_pneumoniae_CHS222__.RAST.CDS.3238 | -
Dihydroorotase | (S)-dihydroorotate + H2O ⇌ N-Carbamoyl-L-aspartate + H+ | cytoplasm | 3.5.2.3 | Klebsiella_pneumoniae_CHS222__.RAST.CDS.4678 or Klebsiella_pneumoniae_CHS222__.RAST.CDS.734 | -
CTP Synthase (Glutamine) | ATP + L-glutamine + H2O + UTP → ADP + CTP + L-glutamate + 2 H+ + phosphate | cytoplasm | 6.3.4.2 | Klebsiella_pneumoniae_CHS222__.RAST.CDS.1630 or Klebsiella_pneumoniae_CHS222__.RAST.CDS.4779 | -
dihydoorotic acid dehydrogenase (quinone8) | (S)-dihydroorotate + Ubiquinone-8 → Orotate + Ubiquinol-8 | cytoplasm | 1.3.5.2 | Klebsiella_pneumoniae_CHS222__.RAST.CDS.4585 | -
Orotidine-5-phosphate pyrophosphate phosphoribosyltransferase | Orotate + 5-Phospho-alpha-D-ribose 1-diphosphate → Orotidine 5-phosphate + Diphosphate | cytoplasm | 2.4.2.10 | Klebsiella_pneumoniae_CHS222__.RAST.CDS.2569 | -
Orotidine-5-Phosphate Decarboxylase | H+ + Orotidine 5-phosphate → CO2 + UMP | cytoplasm | 4.1.1.23 | Klebsiella_pneumoniae_CHS222__.RAST.CDS.4900 | -
dihydroorotic acid (menaquinone-8) | (S)-dihydroorotate + Menaquinone 8 → Menaquinol 8 + Orotate | cytoplasm | 1.3.5.2 | Klebsiella_pneumoniae_CHS222__.RAST.CDS.4585 | -
Uridine Kinase (ATP:Uridine) | ATP + Uridine → ADP + H+ + UMP | cytoplasm | 2.7.1.213, 2.7.1.48 | Klebsiella_pneumoniae_CHS222__.RAST.CDS.934 | -
cytidine kinase (dCTP:Cytidine) | Cytidine + dCTP → CMP + dCDP + H+ | cytoplasm | 2.7.1.48 | Klebsiella_pneumoniae_CHS222__.RAST.CDS.934 | -
cytidine kinase (dUTP:Cytidine) | Cytidine + dUTP → CMP + dUDP + H+ | cytoplasm | 2.7.1.48 | Klebsiella_pneumoniae_CHS222__.RAST.CDS.934 | -
cytidine kinase (dATP:Cytidine) | Cytidine + dATP → CMP + dADP + H+ | cytoplasm | 2.7.1.48 | Klebsiella_pneumoniae_CHS222__.RAST.CDS.934 | -
cytidine kinase (dGTP:Cytidine) | Cytidine + dGTP → CMP + dGDP + H+ | cytoplasm | 2.7.1.48 | Klebsiella_pneumoniae_CHS222__.RAST.CDS.934 | -
cytidine kinase (dTTP:Cytidine) | Cytidine + dTTP → CMP + dTDP + H+ | cytoplasm | 2.7.1.48 | Klebsiella_pneumoniae_CHS222__.RAST.CDS.934 | -
uridine kinase (GTP:Uridine) | GTP + Uridine → GDP + H+ + UMP | cytoplasm | 2.7.1.48 | Klebsiella_pneumoniae_CHS222__.RAST.CDS.934 | -
uridine kinase (ITP:Uridine) | ITP(3-) + Uridine → H+ + IDP(3-) + UMP | cytoplasm | 2.7.1.48 | Klebsiella_pneumoniae_CHS222__.RAST.CDS.934 | -
uridine kinase (UTP:Uridine) | Uridine + UTP → H+ + UDP + UMP | cytoplasm | 2.7.1.48 | Klebsiella_pneumoniae_CHS222__.RAST.CDS.934 | -
uridine kinase (dCTP:Uridine) | dCTP + Uridine → dCDP + H+ + UMP | cytoplasm | 2.7.1.48 | Klebsiella_pneumoniae_CHS222__.RAST.CDS.934 | -
uridine kinase (dUTP:Uridine) | dUTP + Uridine → dUDP + H+ + UMP | cytoplasm | 2.7.1.48 | Klebsiella_pneumoniae_CHS222__.RAST.CDS.934 | -
uridine kinase (dATP:Uridine) | dATP + Uridine → dADP + H+ + UMP | cytoplasm | 2.7.1.48 | Klebsiella_pneumoniae_CHS222__.RAST.CDS.934 | -
uridine kinase (dGTP:Uridine) | dGTP + Uridine → dGDP + H+ + UMP | cytoplasm | 2.7.1.48 | Klebsiella_pneumoniae_CHS222__.RAST.CDS.934 | -
uridine kinase (dTTP:Uridine) | dTTP + Uridine → dTDP + H+ + UMP | cytoplasm | 2.7.1.48 | Klebsiella_pneumoniae_CHS222__.RAST.CDS.934 | -
yUMP synthetase | alpha-D-Ribose 5-phosphate + uracil ⇌ H2O + Pseudouridine 5-phosphate | cytoplasm | 4.2.1.70 | (Klebsiella_pneumoniae_CHS222__.RAST.CDS.2141 and Klebsiella_pneumoniae_CHS222__.RAST.CDS.1134) or (Klebsiella_pneumoniae_CHS222__.RAST.CDS.4688 and Klebsiella_pneumoniae_CHS222__.RAST.CDS.1037 and (Klebsiella_pneumoniae_CHS222__.RAST.CDS.3501 or Klebsiella_pneumoniae_CHS222__.RAST.CDS.553) and Klebsiella_pneumoniae_CHS222__.RAST.CDS.1394 and Klebsiella_pneumoniae_CHS222__.RAST.CDS.4885 and Klebsiella_pneumoniae_CHS222__.RAST.CDS.4742) | -

Genes: Klebsiella_pneumoniae_CHS222__.RAST.CDS.3239, Klebsiella_pneumoniae_CHS222__.RAST.CDS.3238, Klebsiella_pneumoniae_CHS222__.RAST.CDS.3484, Klebsiella_pneumoniae_CHS222__.RAST.CDS.3485, Klebsiella_pneumoniae_CHS222__.RAST.CDS.1630, Klebsiella_pneumoniae_CHS222__.RAST.CDS.4779, Klebsiella_pneumoniae_CHS222__.RAST.CDS.4585, Klebsiella_pneumoniae_CHS222__.RAST.CDS.4678, Klebsiella_pneumoniae_CHS222__.RAST.CDS.734, Klebsiella_pneumoniae_CHS222__.RAST.CDS.4900, Klebsiella_pneumoniae_CHS222__.RAST.CDS.2569, Klebsiella_pneumoniae_CHS222__.RAST.CDS.934, Klebsiella_pneumoniae_CHS222__.RAST.CDS.2141, Klebsiella_pneumoniae_CHS222__.RAST.CDS.1134, Klebsiella_pneumoniae_CHS222__.RAST.CDS.4688, Klebsiella_pneumoniae_CHS222__.RAST.CDS.1037, Klebsiella_pneumoniae_CHS222__.RAST.CDS.3501, Klebsiella_pneumoniae_CHS222__.RAST.CDS.553, Klebsiella_pneumoniae_CHS222__.RAST.CDS.1394, Klebsiella_pneumoniae_CHS222__.RAST.CDS.4885, Klebsiella_pneumoniae_CHS222__.RAST.CDS.4742